EMBL GEMs Nocardia donostiensis W9944: Sulfur metabolism
Organism: Nocardia donostiensis W9944
4 reactions and 3 genes.
The model file names no subsystems; reactions are grouped by the subsystem or pathway that their identifiers have in BiGG, VMH, KEGG or MetaCyc, so a group may be only a fragment of its pathway.

1. FMNH2 dependent monooxygenase
   Reduced FMN + O2 + Taurine -> Aminoacetaldehyde + FMN + H+ + H2O + Sulfite  (cytosol)
   Genes: WP_081513479.1

2. Aminoacetaldehyde oxidation
   Aminoacetaldehyde + H2O + NAD+ -> Glycine + 2 H+ + NADH  (cytosol)

3. MSHAMID
   H2O + Bimane conjugated mycothiol (mtb) -> 1D-myo-inositol 2-deoxy-D-glucopyranoside + Acetyl-cystine-bimane  (cytosol)
   Genes: WP_077114553.1

4. Mycothiol synthase
   Acetyl-CoA + Cys-1D-myo-inositol 2-deoxy-D-glucopyranoside -> CoA + Mycothiol (reduced)  (cytosol)
   Genes: WP_077121874.1